A KEGG organism pathway
Organism: Mandrillus leucophaeus (drill) (Eukaryotes > Animals > Mammals > Primates)
The steps and any description are KEGG's general ones. This genome's genes are matched to them by orthology.

Interactions and regulation (reference wiring, genes placed by orthology)
CSF1 activates CSF1R.
CSF1R indirectly activates GRB2 and PIK3R3 group (PIK3R3, PIK3R1, PIK3R2, PIK3CA, PIK3CD, PIK3CB).
GRB2 indirectly activates MAPK3/MAPK1.
PIK3R3 group indirectly activates AKT3/AKT1/AKT2.
IFNG activates IFNGR1/IFNGR2.
IFNGR1/IFNGR2 indirectly activates STAT1.
STAT1 indirectly inhibits TRAF6/TRAF2.
TRAF6/TRAF2 activates the complex of MAP3K7 + TAB1/TAB2.
TRAF6/TRAF2 binds LCK/FYN and GAB2.
TRAF6/TRAF2 indirectly activates RAC1/105546567 [RAC1] and MAP3K14.
LCK/FYN indirectly activates PIK3R3 group.
MAP3K14 activates CHUK by phosphorylation.
CHUK activates RELB/NFKB2 by phosphorylation.
RELB/NFKB2 induces expression of NFATC1 and IFNB1.
GAB2 binds PLCG2.
RAC1/105546567 [RAC1] activates NOX1 group (NOX1, NCF2, NCF1, NCF4, 105533389 [CYBA]).
IL1A/IL1B activates IL1R1.
IL1R1 indirectly activates TRAF6/TRAF2.
CYLD inhibits TRAF6/TRAF2.
CYLD binds SQSTM1.
SQSTM1 binds TRAF6/TRAF2.
TNF activates TNFRSF1A.
TNFRSF1A activates TRAF6/TRAF2.
TGFB1/TGFB2 activates TGFBR1/TGFBR2.
TNFRSF11B inhibits TNFSF11.
TNFSF11 activates TNFRSF11A.
TNFRSF11A activates TRAF6/TRAF2.
TNFRSF11A indirectly activates BTK/TEC.
TNFRSF11A indirectly activates FCGR1A group (FCGR1A, FCGR2A, FCGR2B, 105551015 [FCGR2A], 105551010 [FCGR3]) and TYROBP by phosphorylation.
BTK/TEC activates PLCG2 by phosphorylation.
BTK/TEC binds BLNK/LCP2.
BLNK/LCP2 binds PLCG2.
FHL2 inhibits TRAF6/TRAF2.
MAP3K7 indirectly activates MAP2K1, MAP2K6 and MAP2K7 by phosphorylation.
MAP3K7 activates IKBKB by phosphorylation.
IKBKB phosphorylates NFKBIA.
NFKBIA dissociates from NFKB1/RELA.
NFKB1/RELA induces expression of NFATC1 and IFNB1.
MAP2K6 activates MAPK11 group (MAPK11, MAPK12, MAPK14, MAPK13) by phosphorylation.
MAPK11 group activates FOS group (FOS, FOSL1, FOSL2, FOSB, JUN, JUNB) by phosphorylation.
FOS group induces expression of NFATC1, IFNB1, CTSK, ACP5, CALCR and ITGB3.
MAP2K7 activates MAPK9/MAPK8/MAPK10 by phosphorylation.
MAPK9/MAPK8/MAPK10 activates FOS group by phosphorylation.
The complex of OSCAR group (OSCAR, LILRB5, LILRB3, LILRA4, LILRB4, LILRA2, LILRA5, 105537720 [LILR], 105544801 [LILR], 105551591 [LILR], 105551603 [LILR], 105551604 [LILR], 105551669 [LILR]) + FCGR1A group binds SYK.
SYK activates BLNK/LCP2 by phosphorylation.
The complex of TREM2 group (TREM2, SIRPG, SIRPA, 105535290 [SIRPA_B1_G], 105535307 [SIRPA_B1_G]) + TYROBP binds SYK.
Hydrogen peroxide indirectly activates MAPK11 group and MAPK9/MAPK8/MAPK10.
PPP3CA group (PPP3CA, PPP3CC, PPP3CB, PPP3R2) activates NFATC1 by dephosphorylation.
NFATC1 induces expression of CTSK, ACP5, CALCR and ITGB3.
IFNB1 activates IFNAR1/IFNAR2/105546382 [IFNAR1].
IFNAR1/IFNAR2/105546382 [IFNAR1] binds JAK1/TYK2.
JAK1/TYK2 activates STAT1/STAT2 by phosphorylation.
STAT1/STAT2 binds IRF9.
IRF9 indirectly inhibits FOS.
CAMK4 activates CREB1 by phosphorylation.
CREB1 induces expression of CTSK, ACP5, CALCR, ITGB3 and FOS.
PPARG induces expression of FOS.

Genes
PIK3CA (105539923): phosphatidylinositol 4,5-bisphosphate 3-kinase catalytic subunit alpha isoform [K00922; EC 2.7.1.153]
PIK3CD (105549588): phosphatidylinositol 4,5-bisphosphate 3-kinase catalytic subunit delta isoform [K00922; EC 2.7.1.153]
PIK3CB (105552763): phosphatidylinositol 4,5-bisphosphate 3-kinase catalytic subunit beta isoform [K00922; EC 2.7.1.153]
CTSK (105534753): cathepsin K [K01371; EC 3.4.22.38]
NFKB1 (105548314): nuclear factor NF-kappa-B p105 subunit isoform X1 [K02580]
PIK3R3 (105531763): phosphatidylinositol 3-kinase regulatory subunit gamma isoform X1 [K02649]
PIK3R1 (105543389): phosphatidylinositol 3-kinase regulatory subunit alpha isoform X1 [K02649]
PIK3R2 (105547376): phosphatidylinositol 3-kinase regulatory subunit beta [K02649]
TNF (105554159): tumor necrosis factor [K03156]
TNFRSF1A (105541778): tumor necrosis factor receptor superfamily member 1A [K03158]
TRAF2 (105543266): TNF receptor-associated factor 2 [K03173; EC 2.3.2.27]
TRAF6 (105534673): TNF receptor-associated factor 6 [K03175; EC 2.3.2.27]
PPP3CA (105529928): serine/threonine-protein phosphatase 2B catalytic subunit alpha isoform isoform X1 [K04348; EC 3.1.3.16]
PPP3CC (105531014): serine/threonine-protein phosphatase 2B catalytic subunit gamma isoform isoform X1 [K04348; EC 3.1.3.16]
PPP3CB (105547498): serine/threonine-protein phosphatase 2B catalytic subunit beta isoform isoform X1 [K04348; EC 3.1.3.16]
GRB2 (105538707): growth factor receptor-bound protein 2 isoform X1 [K04364]
MAP2K1 (105530797): dual specificity mitogen-activated protein kinase kinase 1 [K04368; EC 2.7.12.2]
MAPK3 (105541405): mitogen-activated protein kinase 3 isoform X1 [K04371; EC 2.7.11.24]
MAPK1 (105544764): mitogen-activated protein kinase 1 [K04371; EC 2.7.11.24]
FOS (105540805): proto-oncogene c-Fos isoform X1 [K04379]
IL1A (105530452): interleukin-1 alpha [K04383]
IL1R1 (105531618): interleukin-1 receptor type 1 [K04386]
TGFBR2 (105543507): TGF-beta receptor type-2 [K04388; EC 2.7.11.30]
105546567: ras-related protein Rac1-like [K04392]
RAC1 (105551438): ras-related C3 botulinum toxin substrate 1 [K04392]
TAB1 (105538854): TGF-beta-activated kinase 1 and MAP3K7-binding protein 1 [K04403]
TAB2 (105528775): TGF-beta-activated kinase 1 and MAP3K7-binding protein 2 [K04404]
MAP3K7 (105542756): mitogen-activated protein kinase kinase kinase 7 isoform X1 [K04427; EC 2.7.11.25]
MAP2K7 (105541149): dual specificity mitogen-activated protein kinase kinase 7 [K04431; EC 2.7.12.2]
MAP2K6 (105544191): dual specificity mitogen-activated protein kinase kinase 6 [K04433; EC 2.7.12.2]
MAPK9 (105537274): mitogen-activated protein kinase 9 isoform X1 [K04440; EC 2.7.11.24]
MAPK8 (105547365): mitogen-activated protein kinase 8 [K04440; EC 2.7.11.24]
MAPK10 (105554734): mitogen-activated protein kinase 10 isoform X1 [K04440; EC 2.7.11.24]
MAPK11 (105543603): mitogen-activated protein kinase 11 [K04441; EC 2.7.11.24]
MAPK12 (105543619): mitogen-activated protein kinase 12 [K04441; EC 2.7.11.24]
MAPK14 (105544221): mitogen-activated protein kinase 14 isoform X1 [K04441; EC 2.7.11.24]
MAPK13 (105544400): mitogen-activated protein kinase 13 [K04441; EC 2.7.11.24]
NFATC1 (105536518): nuclear factor of activated T-cells, cytoplasmic 1 [K04446]
JUN (105534921): transcription factor AP-1 [K04448]
AKT3 (105540494): RAC-gamma serine/threonine-protein kinase isoform X1 [K04456; EC 2.7.11.1]
AKT1 (105541755): RAC-alpha serine/threonine-protein kinase [K04456; EC 2.7.11.1]
AKT2 (105542359): RAC-beta serine/threonine-protein kinase [K04456; EC 2.7.11.1]
MAP3K14 (105543832): mitogen-activated protein kinase kinase kinase 14 [K04466; EC 2.7.11.25]
CHUK (105537745): inhibitor of nuclear factor kappa-B kinase subunit alpha [K04467; EC 2.7.11.10]
NFKB2 (105537783): nuclear factor NF-kappa-B p100 subunit isoform X1 [K04469]
FOSL1 (105528461): fos-like antigen 1 [K04502]
IL1B (105530451): interleukin-1 beta isoform X1 [K04519]
CALCR (105552562): calcitonin receptor [K04576]
TGFBR1 (105549297): TGF-beta receptor type-1 [K04674; EC 2.7.11.30]
IFNG (105537103): interferon gamma [K04687]
IRF9 (105532728): interferon regulatory factor 9 [K04693]
NFKBIA (105550156): NF-kappa-B inhibitor alpha isoform X1 [K04734]
RELA (105528449): transcription factor p65 isoform X1 [K04735]
ITPR1 (105528641): inositol 1,4,5-trisphosphate receptor type 1 [K04958]
ITPR2 (105555461): inositol 1,4,5-trisphosphate receptor type 2 [K04959]
ITPR3 (105544182): inositol 1,4,5-trisphosphate receptor type 3 isoform X1 [K04960]
CSF1R (105543435): macrophage colony-stimulating factor 1 receptor [K05090; EC 2.7.10.1]
105546382: interferon receptor 1 [K05130]
IFNAR1 (105553144): interferon alpha/beta receptor 1 [K05130]
IFNAR2 (105546376): interferon alpha/beta receptor 2 [K05131]
IFNGR1 (105538544): interferon gamma receptor 1 [K05132]
IFNGR2 (105553170): interferon gamma receptor 2 [K05133]
TNFRSF11A (105527895): tumor necrosis factor receptor superfamily member 11A [K05147]
TNFRSF11B (105534288): tumor necrosis factor receptor superfamily member 11B [K05148]
IFNB1 (105545746): interferon beta [K05415]
CSF1 (105531934): macrophage colony-stimulating factor 1 [K05453]
TNFSF11 (105535517): tumor necrosis factor ligand superfamily member 11 isoform X1 [K05473]
FYN (105532442): tyrosine-protein kinase Fyn isoform X1 [K05703; EC 2.7.10.2]
ATP2A3 (105539979): sarcoplasmic/endoplasmic reticulum calcium ATPase 3 [K05853; EC 7.2.2.10]
ATP2A1 (105541379): sarcoplasmic/endoplasmic reticulum calcium ATPase 1 isoform X1 [K05853; EC 7.2.2.10]
ATP2A2 (105552249): sarcoplasmic/endoplasmic reticulum calcium ATPase 2 isoform X1 [K05853; EC 7.2.2.10]
SYK (105547549): tyrosine-protein kinase SYK [K05855; EC 2.7.10.2]
LCK (105535062): LOW QUALITY PROTEIN: tyrosine-protein kinase Lck [K05856; EC 2.7.10.2]
PLCG2 (105546817): 1-phosphatidylinositol 4,5-bisphosphate phosphodiesterase gamma-2 [K05859; EC 3.1.4.11]
CAMK4 (105546263): calcium/calmodulin-dependent protein kinase type IV [K05869; EC 2.7.11.17]
CREB1 (105549382): cyclic AMP-responsive element-binding protein 1 isoform X1 [K05870]
PPP3R2 (105546762): calcineurin subunit B type 2 [K06268]
105551010: low affinity immunoglobulin gamma Fc region receptor III isoform X1 [K06463]
FCGR2A (105551007): low affinity immunoglobulin gamma Fc region receptor II-a [K06472]
105551015: low affinity immunoglobulin gamma Fc region receptor II-a-like [K06472]
ITGB3 (105534546): integrin beta-3 isoform X1 [K06493]
FCGR1A (105549784): high affinity immunoglobulin gamma Fc receptor I isoform X1 [K06498]
LILRB5 (105537719): leukocyte immunoglobulin-like receptor subfamily B member 5 isoform X1 [K06512]
105537720: leukocyte immunoglobulin-like receptor subfamily B member 1 isoform X1 [K06512]
LILRB3 (105539285): LOW QUALITY PROTEIN: leukocyte immunoglobulin-like receptor subfamily B member 3 [K06512]
105544801: leukocyte immunoglobulin-like receptor subfamily A member 3 [K06512]
105551591: leukocyte immunoglobulin-like receptor subfamily A member 3 isoform X1 [K06512]
LILRA4 (105551593): leukocyte immunoglobulin-like receptor subfamily A member 4 [K06512]
LILRB4 (105551602): leukocyte immunoglobulin-like receptor subfamily B member 4 [K06512]
105551603: leukocyte immunoglobulin-like receptor subfamily A member 3 isoform X1 [K06512]
105551604: LOW QUALITY PROTEIN: leukocyte immunoglobulin-like receptor subfamily A member 6 [K06512]
LILRA2 (105551606): leukocyte immunoglobulin-like receptor subfamily A member 2 isoform X1 [K06512]
LILRA5 (105551664): leukocyte immunoglobulin-like receptor subfamily A member 5 [K06512]
105551669: leukocyte immunoglobulin-like receptor subfamily A member 6 [K06512]
105535290: signal-regulatory protein beta-1 isoform 3 isoform X1 [K06551]
105535307: signal-regulatory protein beta-1-like [K06551]
SIRPG (105535321): signal-regulatory protein gamma isoform X1 [K06551]
SIRPA (105536161): tyrosine-protein phosphatase non-receptor type substrate 1 [K06551]
IKBKB (105554929): inhibitor of nuclear factor kappa-B kinase subunit beta [K07209; EC 2.7.11.10]
IKBKG (105534277): LOW QUALITY PROTEIN: NF-kappa-B essential modulator [K07210]
LCP2 (105530926): lymphocyte cytosolic protein 2 [K07361]
TEC (105534345): tyrosine-protein kinase Tec [K07364; EC 2.7.10.2]
BTK (105528165): tyrosine-protein kinase BTK isoform X1 [K07370; EC 2.7.10.2]
BLNK (105553912): B-cell linker protein isoform X1 [K07371]
TYROBP (105543073): TYRO protein tyrosine kinase binding protein [K07992]
NOX1 (105528178): NADPH oxidase 1 [K08008]
105533389: cytochrome b-245 light chain [K08009]
NCF2 (105550426): neutrophil cytosol factor 2 isoform X1 [K08010]
NCF1 (105550330): neutrophil cytosol factor 1 [K08011]
NCF4 (105538913): neutrophil cytosol factor 4 isoform X1 [K08012]
GAB2 (105546498): GRB2-associated-binding protein 2 [K08091]
PPARG (105542171): peroxisome proliferator-activated receptor gamma [K08530]
CYLD (105545629): ubiquitin carboxyl-terminal hydrolase CYLD isoform X1 [K08601; EC 3.4.19.12]
JUNB (105550071): transcription factor jun-B [K09028]
FOSB (105535856): protein fosB isoform X1 [K09029]
FOSL2 (105533956): fos-like antigen 2 [K09030]
RELB (105535885): transcription factor RelB [K09253]
SPI1 (105554821): transcription factor PU.1 [K09438]
MITF (105532758): microphthalmia-associated transcription factor [K09455]
JAK1 (105543512): tyrosine-protein kinase JAK1 [K11217; EC 2.7.10.2]
TYK2 (105549798): non-receptor tyrosine-protein kinase TYK2 isoform X1 [K11219; EC 2.7.10.2]
STAT1 (105535217): signal transducer and activator of transcription 1-alpha/beta isoform X1 [K11220]
STAT2 (105529948): signal transducer and activator of transcription 2 isoform X1 [K11221]
FCGR2B (105551011): low affinity immunoglobulin gamma Fc region receptor II-b isoform X1 [K12560]
TGFB1 (105542552): transforming growth factor beta-1 [K13375]
TGFB2 (105544786): transforming growth factor beta-2 isoform X1 [K13376]
OSCAR (105539671): osteoclast-associated immunoglobulin-like receptor [K14377]
TREM2 (105544277): triggering receptor expressed on myeloid cells 2 [K14378]
ACP5 (105549479): tartrate-resistant acid phosphatase type 5 [K14379; EC 3.1.3.2]
FHL2 (105531596): four and a half LIM domains protein 2 isoform X1 [K14380]
SQSTM1 (105537279): sequestosome-1 [K14381]
NFATC2 (105538293): nuclear factor of activated T-cells, cytoplasmic 2 [K17332]
TMEM64 (105532039): transmembrane protein 64 [K26770]

This pathway is Osteoclast differentiation - Mandrillus leucophaeus (drill).
KEGG pathway mleu04380
Class: Organismal Systems > Development and regeneration
